Spermidine biosynthesis in Leptospira jelokensis

Class: Amine and polyamine biosynthesis. Proteins placed by automatic annotation (unreviewed entries).

Sub-pathway: spermidine from putrescine
Step 1 of 1: spermidine synthase (EC 2.5.1.16). Genes: speE (EHQ62_14020, A0A4Z1A402)
  S-adenosyl 3-(methylsulfanyl)propylamine + putrescine = S-methyl-5'-thioadenosine + spermidine + H(+) [RHEA:12721]
